superpathway of chorismate metabolism in Candidatus Portiera aleyrodidarum BT-B-HRs
Subsystem of KBase model GCF_000300075.1, a genome-scale metabolic model of Candidatus Portiera aleyrodidarum BT-B-HRs. It holds 3 reactions.
The model file names no subsystems; reactions are grouped by the subsystem or pathway that their identifiers have in BiGG, VMH, KEGG or MetaCyc, so a group may be only a fragment of its pathway.

- 1-4-Dihydroxy-2-naphthoate + Farnesylfarnesylgeraniol -> CO2 + PPi + 2-Demethylmenaquinol 8 in the cytosol. 1,4-dihydroxy-2-naphthoate octaprenyltransferase (EC 2.5.1.74), no gene assigned.
- S-Adenosyl-L-methionine + 2-Demethylmenaquinol 8 -> S-Adenosyl-homocysteine + H+ + Menaquinol 8 in the cytosol. S-adenosylmethione:2-demthylmenaquinole methyltransferase (menaquinone 8) (EC 2.1.1.163), no gene assigned.
- H2O + GTP -> Formate + H+ + 7,8-Dihydroneopterin 3'-triphosphate in the cytosol. GTP 7,8-8,9-dihydrolase (EC 3.5.4.16), no gene assigned.